Riboflavin biosynthesis in Brevibacterium jeotgali

Class: Cofactor biosynthesis. Proteins placed by automatic annotation (unreviewed entries).

Sub-pathway: 2-hydroxy-3-oxobutyl phosphate from D-ribulose 5-phosphate
Step 1 of 1: 3,4-dihydroxy-2-butanone-4-phosphate synthase (EC 4.1.99.12); GTP cyclohydrolase II (EC 3.5.4.25). Genes: ribA (BJEO58_00334, A0A2H1L1P5)
  D-ribulose 5-phosphate = (2S)-2-hydroxy-3-oxobutyl phosphate + formate + H(+) [RHEA:18457]
  GTP + 4 H2O = 2,5-diamino-6-hydroxy-4-(5-phosphoribosylamino)-pyrimidine + formate + 2 phosphate + 3 H(+) [RHEA:23704]

Sub-pathway: 5-amino-6-(D-ribitylamino)uracil from GTP
Step 2 of 4: diaminohydroxyphosphoribosylaminopyrimidine deaminase (EC 3.5.4.26); 5-amino-6-(5-phosphoribosylamino)uracil reductase (EC 1.1.1.193). Genes: BJEO58_00332 (A0A2H1L1H4)
  2,5-diamino-6-hydroxy-4-(5-phosphoribosylamino)-pyrimidine + H2O + H(+) = 5-amino-6-(5-phospho-D-ribosylamino)uracil + NH4(+) [RHEA:21868]
  5-amino-6-(5-phospho-D-ribitylamino)uracil + NADP(+) = 5-amino-6-(5-phospho-D-ribosylamino)uracil + NADPH + H(+) [RHEA:17845]

Sub-pathway: riboflavin from 2-hydroxy-3-oxobutyl phosphate and 5-amino-6-(D-ribitylamino)uracil
Step 1 of 2: 6,7-dimethyl-8-ribityllumazine synthase (EC 2.5.1.78). Genes: ribH (BJEO58_00335, A0A2H1L1V6)
  (2S)-2-hydroxy-3-oxobutyl phosphate + 5-amino-6-(D-ribitylamino)uracil = 6,7-dimethyl-8-(1-D-ribityl)lumazine + phosphate + 2 H2O + H(+) [RHEA:26152]
